A KEGG organism pathway
Organism: Corynebacterium lactis (Prokaryotes > Bacteria > Actinomycetota > Corynebacterium)
Derived from the reference map by orthology, which does not show that the pathway is active here.

[Genes]
- secY (CLAC_02090): preprotein translocase subunit SecY [K03076]
- CLAC_01805: preprotein translocase subunit SecE [K03073]
- CLAC_06170: preprotein translocase subunit SecG [K03075]
- CLAC_05905: preprotein translocase subunit SecD [K03072]
- CLAC_05910: preprotein translocase subunit SecF [K03074]
- CLAC_05900: preprotein translocase subunit YajC [K03210]
- CLAC_12370: preprotein translocase subunit YidC [K03217]
- CLAC_12100: hypothetical protein [K03217]
- CLAC_02840: preprotein translocase subunit SecA [K03070; EC 7.4.2.8]
- secA (CLAC_06715): preprotein translocase subunit SecA [K03070; EC 7.4.2.8]
- CLAC_05105: signal recognition particle [K03106; EC 3.6.5.4]
- CLAC_05080: cell division protein FtsY [K03110]
- tatA (CLAC_06500): preprotein translocase subunit TatA [K03116]
- tatB (CLAC_04305): translocase [K03117]
- CLAC_06505: translocase [K03118]
- CLAC_05160: signal peptidase [K03100; EC 3.4.21.89]
- CLAC_07790: peptidase A8 [K03101; EC 3.4.23.36]

Name of this pathway: Protein export - Corynebacterium lactis
KEGG pathway clw03060
Class: Genetic Information Processing > Folding, sorting and degradation
